Organism: Anopheles gambiae. Proteins placed by automatic annotation (unreviewed entries).

Sub-pathway: isocitrate from oxaloacetate
Step 1 of 2: citrate synthase (unknown stereospecificity) (EC 2.3.3.16); citrate (Si)-synthase (EC 2.3.3.1). Genes: 1280620 (Q7PV48)
  oxaloacetate + acetyl-CoA + H2O = citrate + CoA + H(+) [RHEA:16845]
Step 2 of 2: aconitate hydratase (EC 4.2.1.3). Genes: AGAP007852 (A0A1S4GWF2)
  citrate = D-threo-isocitrate [RHEA:10336]

Sub-pathway: succinate from succinyl-CoA (ligase route)
Step 1 of 1: succinate--CoA ligase (ADP-forming) (EC 6.2.1.5); succinate--CoA ligase (GDP-forming) (EC 6.2.1.4). Genes: 1281865 (Q7PXA8)
  succinate + ATP + CoA = succinyl-CoA + ADP + phosphate [RHEA:17661]
  GTP + succinate + CoA = succinyl-CoA + GDP + phosphate [RHEA:22120]
Step 1 of 1: succinate--CoA ligase (GDP-forming) (EC 6.2.1.4). Genes: 1274499 (Q7QA95)
  GTP + succinate + CoA = succinyl-CoA + GDP + phosphate [RHEA:22120]

Sub-pathway: fumarate from succinate (eukaryal route)
Step 1 of 1: succinate dehydrogenase (EC 1.3.5.1). Genes: 1269860 (Q7PF83), 1272618 (Q7QDV0)
  a quinone + succinate = fumarate + a quinol [RHEA:40523]

Pathway: tricarboxylic acid cycle (carbohydrate metabolism) in Anopheles gambiae.
